A KEGG organism pathway
Organism: Balearica regulorum gibbericeps (East African grey crowned-crane) (Eukaryotes > Animals > Birds > other Neoaves)
Projected from a reference pathway through KEGG orthologs, so not all of it need apply to this organism.
Only part of this genome's gene assignments is listed here.

Interactions and regulation (reference wiring, genes placed by orthology):
  SORBS1 binds FLOT2.
  RAPGEF1 binds CBL/CBLB.
  RAPGEF1 activates RHOQ.
  CRK/CRKL activates RHOQ.
  EXOC7 binds RHOQ.
  SOCS1/SOCS2/SOCS4 inhibits INSR by dephosphorylation.
  INSR activates SH2B2, CBL/CBLB, SHC3/SHC4 and IRS1/IRS4 by phosphorylation.
  SH2B2 activates and inhibits CBL/CBLB.
  IRS1/IRS4 activates GRB2 and PIK3CD group (PIK3CD, PIK3CA, PIK3CB, PIK3R2, PIK3R1, PIK3R3, 104643797 [PIK3R1_2_3]).
  PIK3CD group activates PRKCZ/PRKCI, PDPK1 and the complex of RPTOR + MTOR via Phosphatidylinositol-3,4,5-trisphosphate.
  PDPK1 activates AKT2/AKT3/AKT1 and RPS6KB1 by phosphorylation.
  PDPK1 activates PRKCZ/PRKCI by phosphorylation.
  AKT2/AKT3/AKT1 activates PDE3B and the complex of RPTOR + MTOR by phosphorylation.
  AKT2/AKT3/AKT1 inhibits FOXO1, GSK3B and TSC2 by phosphorylation.
  AKT2/AKT3/AKT1 acts indirectly on PPP1CC/PPP1CB/PPP1R3C.
  GSK3B inhibits GYS2 by phosphorylation.
  GYS2 activates Starch.
  FOXO1 dissociates from PPARGC1A.
  FOXO1 induces expression of G6PC2, FBP2/104642691 [FBP] and PCK1.
  PPP1CC/PPP1CB/PPP1R3C inhibits PHKG1 group (PHKG1, CALML4, CALM1, CALM2, 104641868 [CALM]) by dephosphorylation.
  PPP1CC/PPP1CB/PPP1R3C activates GYS2 by dephosphorylation.
  PHKG1 group activates PYGL/PYGB by phosphorylation.
  PYGL/PYGB inhibits Starch.
  PDE3B inhibits 3',5'-Cyclic AMP.
  3',5'-Cyclic AMP activates PRKACB group (PRKACB, PRKAR2B, PRKAR2A, PRKAR1A, PRKAR1B).
  The complex of RPTOR + MTOR activates RPS6KB1 by phosphorylation.
  The complex of RPTOR + MTOR inhibits EIF4EBP1 by phosphorylation.
  EIF4EBP1 inhibits EIF4E/EIF4E1B/EIF4E2.
  RPS6KB1 activates RPS6.
  GRB2 activates SOS2/SOS1.
  SOS2/SOS1 activates HRAS/KRAS/NRAS.
  HRAS/KRAS/NRAS activates BRAF/RAF1.
  BRAF/RAF1 activates MAP2K1/MAP2K2 by phosphorylation.
  MAP2K1/MAP2K2 activates MAPK1 by phosphorylation.
  MAPK1 activates MKNK1 by phosphorylation.
  MKNK1 activates EIF4E/EIF4E1B/EIF4E2 by phosphorylation.
  SHC3/SHC4 activates GRB2.
  PTPN1 inhibits INSR and IRS1/IRS4 by dephosphorylation.
  PRKAA2 group (PRKAA2, PRKAA1, PRKAB1, PRKAB2, PRKAG2, PRKAG3) inhibits ACACA/ACACB by phosphorylation.
  INS activates INSR.
  MAPK10/MAPK8/MAPK9 inhibits IRS1/IRS4 by phosphorylation.
  IKBKB inhibits IRS1/IRS4 by phosphorylation.
  PTPRF inhibits INSR and IRS1/IRS4 by dephosphorylation.
  PTPRF acts indirectly on SHC3/SHC4.
  The complex of TSC2 + TSC1 inhibits RHEB.
  RHEB activates the complex of RPTOR + MTOR.

Genes:
  FASN (104632065): fatty acid synthase [K00665; EC 2.3.1.85]
  PYGL (104640846): glycogen phosphorylase, liver form-like [K00688; EC 2.4.1.1]
  PYGB (104643430): glycogen phosphorylase, brain form [K00688; EC 2.4.1.1]
  GYS2 (104635795): glycogen [starch] synthase, liver [K00693; EC 2.4.1.11]
  HK3 (104634208): LOW QUALITY PROTEIN: hexokinase-3-like [K00844; EC 2.7.1.1]
  HK1 (104636348): hexokinase-1 [K00844; EC 2.7.1.1]
  HK2 (104638278): hexokinase-2 [K00844; EC 2.7.1.1]
  HKDC1 (104643053): putative hexokinase HKDC1 [K00844; EC 2.7.1.1]
  PHKG1 (104632168): phosphorylase b kinase gamma catalytic chain, skeletal muscle/heart isoform isoform X1 [K00871; EC 2.7.11.19]
  PIK3CD (104636125): LOW QUALITY PROTEIN: phosphatidylinositol 4,5-bisphosphate 3-kinase catalytic subunit delta isoform [K00922; EC 2.7.1.153]
  PIK3CA (104636734): LOW QUALITY PROTEIN: phosphatidylinositol 4,5-bisphosphate 3-kinase catalytic subunit alpha isoform [K00922; EC 2.7.1.153]
  PIK3CB (104637393): phosphatidylinositol 4,5-bisphosphate 3-kinase catalytic subunit beta isoform [K00922; EC 2.7.1.153]
  G6PC2 (104632425): glucose-6-phosphatase 2 isoform X1 [K01084; EC 3.1.3.9]
  PCK1 (104633187): phosphoenolpyruvate carboxykinase, cytosolic [GTP] [K01596; EC 4.1.1.32]
  ACACB (104637633): LOW QUALITY PROTEIN: acetyl-CoA carboxylase 2-like [K01946; EC 6.4.1.2, 6.3.4.14, 2.1.3.15]
  CALML4 (104633175): calmodulin-like protein 4 [K02183]
  CALM1 (104633995): LOW QUALITY PROTEIN: calmodulin-A-like [K02183]
  CALM2 (104640168): calmodulin [K02183]
  104641868: calmodulin, striated muscle [K02183]
  PIK3R2 (104634362): LOW QUALITY PROTEIN: phosphatidylinositol 3-kinase regulatory subunit beta-like [K02649]
  PIK3R1 (104634486): phosphatidylinositol 3-kinase regulatory subunit alpha isoform X1 [K02649]
  PIK3R3 (104641031): phosphatidylinositol 3-kinase regulatory subunit gamma [K02649]
  104643797: phosphatidylinositol 3-kinase regulatory subunit alpha-like [K02649]
  HRAS (104631064): GTPase HRas [K02833]
  RPS6 (104630348): 40S ribosomal protein S6 [K02991]
  GSK3B (104632165): glycogen synthase kinase-3 beta [K03083; EC 2.7.11.26]
  SOS2 (104634926): LOW QUALITY PROTEIN: son of sevenless homolog 2 [K03099]
  SOS1 (104643786): son of sevenless homolog 1 [K03099]
  EIF4E (104629104): translation initiation factor 4E [K03259]
  EIF4E1B (104630184): translation initiation factor 4E [K03259]
  EIF4E2 (104630460): eukaryotic translation initiation factor 4E type 2 [K03259]
  FBP2 (104642689): fructose-1,6-bisphosphatase isozyme 2 [K03841; EC 3.1.3.11]
  104642691: fructose-1,6-bisphosphatase 1-like [K03841; EC 3.1.3.11]
  PRKACB (104633230): cAMP-dependent protein kinase catalytic subunit beta isoform X1 [K04345; EC 2.7.11.11]
  GRB2 (104638031): SH3 domain-containing protein 21 isoform X1 [K04364]
  BRAF (104629609): serine/threonine-protein kinase B-raf [K04365; EC 2.7.11.1]
  RAF1 (104632729): RAF proto-oncogene serine/threonine-protein kinase-like [K04366; EC 2.7.11.1]
  MAP2K1 (104639949): dual specificity mitogen-activated protein kinase kinase 1 [K04368; EC 2.7.12.2]
  MAP2K2 (104629471): dual specificity mitogen-activated protein kinase kinase 2 [K04369; EC 2.7.12.2]
  MAPK1 (104641266): LOW QUALITY PROTEIN: mitogen-activated protein kinase 1-like [K04371; EC 2.7.11.24]
  MKNK1 (104641912): MAP kinase-interacting serine/threonine-protein kinase 1 [K04372; EC 2.7.11.1]
  CRK (104631759): LOW QUALITY PROTEIN: adapter molecule crk [K04438]
  CRKL (104639474): crk-like protein [K04438]
  MAPK10 (104633724): mitogen-activated protein kinase 10 [K04440; EC 2.7.11.24]
  MAPK8 (104641693): mitogen-activated protein kinase 8 isoform X1 [K04440; EC 2.7.11.24]
  MAPK9 (104643707): mitogen-activated protein kinase 9 isoform X1 [K04440; EC 2.7.11.24]
  AKT2 (104632555): RAC-beta serine/threonine-protein kinase [K04456; EC 2.7.11.1]
  AKT3 (104635541): RAC-gamma serine/threonine-protein kinase [K04456; EC 2.7.11.1]
  AKT1 (104640250): RAC-alpha serine/threonine-protein kinase [K04456; EC 2.7.11.1]
  INS (104639471): insulin [K04526]
  INSR (104638295): insulin receptor isoform X1 [K04527; EC 2.7.10.1]
  RPS6KB1 (104629851): ribosomal protein S6 kinase beta-1 [K04688; EC 2.7.11.1]
  SOCS1 (104631709): suppressor of cytokine signaling 1 [K04694]
  SOCS2 (104642891): suppressor of cytokine signaling 2 [K04695]
  SOCS4 (104633176): suppressor of cytokine signaling 4 [K04697]
  CBL (104638014): E3 ubiquitin-protein ligase CBL [K04707; EC 2.3.2.27]
  PRKAR2B (104632400): cAMP-dependent protein kinase regulator [K04739]
  PRKAR2A (104640053): cAMP-dependent protein kinase regulator [K04739]
  PRKAR1A (104642117): cAMP-dependent protein kinase regulator [K04739]
  PRKAR1B (104643473): cAMP-dependent protein kinase regulator [K04739]
  PTPRF (104638693): receptor-type tyrosine-protein phosphatase F [K05695; EC 3.1.3.48]
  PTPN1 (104638755): tyrosine-protein phosphatase non-receptor type 1 [K05696; EC 3.1.3.48]
  PRKCI (104632319): protein kinase C iota type [K06069; EC 2.7.11.13]
  SORBS1 (104635455): sorbin and SH3 domain-containing protein 1 [K06086]
  PPP1CC (104636316): LOW QUALITY PROTEIN: serine/threonine-protein phosphatase PP1-gamma catalytic subunit-like [K06269; EC 3.1.3.16]
  PPP1CB (104637786): serine/threonine-protein phosphatase PP1-beta catalytic subunit [K06269; EC 3.1.3.16]
  PDPK1 (104630150): 3-phosphoinositide-dependent protein kinase 1 [K06276; EC 2.7.11.1]
  RAPGEF1 (104644190): Rap guanine nucleotide exchange factor 1 [K06277]
  IRS4 (104635578): insulin receptor substrate 2 [K07187]
  PPP1R3C (104635182): protein phosphatase 1 regulatory subunit 3C isoform X1 [K07189]
  FLOT2 (104630291): flotillin-2 isoform X1 [K07192]
  SH2B2 (104638317): SH2B adapter protein 2 [K07193]
  RHOQ (104634260): rho-related GTP-binding protein RhoQ [K07194]
  EXOC7 (104642850): exocyst complex component 7 [K07195]
  PRKAA2 (104630334): 5'-AMP-activated protein kinase catalytic subunit alpha-2 [K07198; EC 2.7.11.31]
  PRKAA1 (104630680): 5'-AMP-activated protein kinase catalytic subunit alpha-1 [K07198; EC 2.7.11.31]
  PRKAB1 (104640679): 5'-AMP-activated protein kinase, regulatory beta subunit [K07199]
  PRKAB2 (104642622): 5'-AMP-activated protein kinase, regulatory beta subunit [K07199]
  PRKAG2 (104630347): 5'-AMP-activated protein kinase, regulatory gamma subunit [K07200]
  PRKAG3 (104634703): 5'-AMP-activated protein kinase, regulatory gamma subunit [K07200]
  FOXO1 (104642496): forkhead box protein O1 [K07201]
  PPARGC1A (104637574): peroxisome proliferator-activated receptor gamma coactivator 1-alpha [K07202]
  MTOR (104637165): serine/threonine-protein kinase mTOR [K07203; EC 2.7.11.1]
  RPTOR (104638702): regulatory-associated protein of mTOR [K07204]
  EIF4EBP1 (104635648): eukaryotic translation initiation factor 4E-binding protein 1 [K07205]
  TSC1 (104642858): hamartin isoform X1 [K07206]
  TSC2 (104629116): LOW QUALITY PROTEIN: tuberin [K07207]
  RHEB (104635108): GTP-binding protein Rheb [K07208]
  IKBKB (104630091): inhibitor of nuclear factor kappa-B kinase subunit beta [K07209; EC 2.7.11.10]
  KRAS (104634279): GTPase KRas isoform X1 [K07827]
  NRAS (104635027): GTPase NRas [K07828]
  ACACA (104633129): acetyl-CoA carboxylase [K11262; EC 6.4.1.2, 6.3.4.14, 2.1.3.15]
  PDE3B (104639867): cGMP-inhibited 3',5'-cyclic phosphodiesterase B [K13296; EC 3.1.4.17]
  IRS1 (104639857): insulin receptor substrate 1 [K16172]
  SHC3 (104634670): SHC-transforming protein 3 [K17448]
  SHC4 (104637341): SHC-transforming protein 4 [K17449]
  TBC1D4 (104632414): TBC1 domain family member 4 [K17902]
  PRKCZ (104629858): protein kinase C zeta type [K18952; EC 2.7.11.13]
  CBLB (104637746): E3 ubiquitin-protein ligase CBL-B [K22517; EC 2.3.2.27]

Name of this pathway: Insulin signaling pathway - Balearica regulorum gibbericeps (East African grey crowned-crane)
KEGG pathway breg04910
Class: Organismal Systems > Endocrine system
